Organism: Nitratireductor arenosus. Proteins placed by automatic annotation (unreviewed entries).

Sub-pathway: sulfite from sulfate
Step 1 of 3: sulfate adenylyltransferase (EC 2.7.7.4). Genes: cysD (GN330_23310, A0A844QRH3)
  sulfate + ATP + H(+) = adenosine 5'-phosphosulfate + diphosphate [RHEA:18133]
Step 1 of 3: sulfate adenylyltransferase (EC 2.7.7.4); adenylyl-sulfate kinase (EC 2.7.1.25). Genes: cysN (GN330_23315, A0A844QQD6)
  sulfate + ATP + H(+) = adenosine 5'-phosphosulfate + diphosphate [RHEA:18133]
  adenosine 5'-phosphosulfate + ATP = 3'-phosphoadenylyl sulfate + ADP + H(+) [RHEA:24152]

Pathway: hydrogen sulfide biosynthesis (sulfur metabolism) in Nitratireductor arenosus.
